EMBL GEMs Rhodovulum sulfidophilum DSM 1374: Transport, Outer Membrane Porin
Organism: Rhodovulum sulfidophilum DSM 1374
62 reactions and 3 genes.
The model file names no subsystems; reactions are grouped by the subsystem or pathway that their identifiers have in BiGG, VMH, KEGG or MetaCyc, so a group may be only a fragment of its pathway.

reaction | equation | compartment | EC | gene rule | PMID
3hoxpactex: 3 hydroxyphenylacetic acid transport via diffusion extracellular to periplasm | 3 Hydroxyphenylacetic acid [extracellular space] ⇌ 3 Hydroxyphenylacetic acid [periplasm] | several | - | - | -
ACACtex: Acetoacetate transport via diffusion (extracellular to periplasm) | Acetoacetate [extracellular space] ⇌ Acetoacetate [periplasm] | several | - | - | -
ACONCtex: Cisaconitat transport via diffusion extracellular to periplasm | Cis-Aconitate [extracellular space] ⇌ Cis-Aconitate [periplasm] | several | - | - | -
ACtex: Acetate transport via diffusion (extracellular to periplasm) | Acetate [extracellular space] ⇌ Acetate [periplasm] | several | - | A6W98_RS17100 | -
ALAtex: L-alanine transport via diffusion (extracellular to periplasm) | L-Alanine [extracellular space] ⇌ L-Alanine [periplasm] | several | - | - | -
ASPtex: L-aspartate transport via diffusion (extracellular to periplasm) | L-Aspartate [extracellular space] ⇌ L-Aspartate [periplasm] | several | - | - | -
BUTtex: Butyrate transport via diffusion (extracellular to periplasm) | Butyrate (n-C4:0) [extracellular space] ⇌ Butyrate (n-C4:0) [periplasm] | several | - | A6W98_RS17100 | -
CA2tex: Calcium (Ca+2) transport via diffusion (extracellular to periplasm) | Calcium [extracellular space] ⇌ Calcium [periplasm] | several | 3.6.3.8 | A6W98_RS17100 | -
CD2tex: Cadmium (Cd+2) transport via diffusion (extracellular to periplasm) | Cadmium [extracellular space] ⇌ Cadmium [periplasm] | several | - | A6W98_RS17100 | -
CLtex: Chloride (Cl-1) transport via diffusion (extracellular to periplasm) | Chloride [extracellular space] ⇌ Chloride [periplasm] | several | - | A6W98_RS17100 | -
CO2tex: CO2 transport via diffusion (extracellular to periplasm) | CO2 [extracellular space] ⇌ CO2 [periplasm] | several | - | A6W98_RS17100 | -
COBALT2tex: Cobalt (Co+2) transport via diffusion (extracellular to periplasm) | Co2+ [extracellular space] ⇌ Co2+ [periplasm] | several | - | A6W98_RS17100 | -
CU2tex: Copper (Cu+2) transport via diffusion (extracellular to periplasm) | Cu2+ [extracellular space] ⇌ Cu2+ [periplasm] | several | - | A6W98_RS17100 | -
CYNTtex: Cyanate transport via diffusion (extracellular to periplasm) | Cyanate [extracellular space] ⇌ Cyanate [periplasm] | several | - | - | -
DCAtex: Decanoate transport via diffusion (extracellular to periplasm) | Decanoate (n-C10:0) [extracellular space] ⇌ Decanoate (n-C10:0) [periplasm] | several | - | - | -
ETHAtex: Ethanolamine transport via diffusion (extracellular) | Ethanolamine [extracellular space] ⇌ Ethanolamine [periplasm] | several | - | - | -
ETOHtex: Ethanol transport via diffusion (extracellular to periplasm) | Ethanol [extracellular space] ⇌ Ethanol [periplasm] | several | - | A6W98_RS17100 | -
FE2tex: Iron (II) transport via diffusion (extracellular to periplasm) | Fe2+ [extracellular space] ⇌ Fe2+ [periplasm] | several | - | A6W98_RS17100 | -
FE3tex: Iron (III) transport via diffusion (extracellular to periplasm) | Fe3+ [extracellular space] ⇌ Fe3+ [periplasm] | several | - | A6W98_RS17100 | -
FORtex: Formate transport via diffusion (extracellular to periplasm) | Formate [extracellular space] ⇌ Formate [periplasm] | several | - | A6W98_RS17100 | -
G3PCtex: Glycero-3-phosphocholine transport via diffusion (extracellular to periplasm) | Sn-Glycero-3-phosphocholine [extracellular space] ⇌ Sn-Glycero-3-phosphocholine [periplasm] | several | - | - | -
GALtex: D-galactose transport via diffusion (extracellular to periplasm) | D-Galactose [extracellular space] ⇌ D-Galactose [periplasm] | several | - | - | -
GALURtex: D-galacturonate transport via diffusion (extracellular to periplasm) | D-Galacturonate [extracellular space] ⇌ D-Galacturonate [periplasm] | several | - | A6W98_RS17100 | -
GLCtex: Glucose transport via diffusion (extracellular to periplasm) | D-Glucose [extracellular space] ⇌ D-Glucose [periplasm] | several | - | - | -
GLCURtex: D-glucuronat transport via diffusion (extracellular to periplasm) | D-Glucuronate [extracellular space] ⇌ D-Glucuronate [periplasm] | several | - | A6W98_RS17100 | -
GLYCtex: Glycerol transport via diffusion (extracellular to periplasm) | Glycerol [extracellular space] ⇌ Glycerol [periplasm] | several | - | A6W98_RS17100 | -
GLYtex: Glycine transport via diffusion (extracellular to periplasm) | Glycine [extracellular space] ⇌ Glycine [periplasm] | several | - | - | -
H2Otex: H2O transport via diffusion (extracellular to periplasm) | H2O [extracellular space] ⇌ H2O [periplasm] | several | - | pal or A6W98_RS13880 or A6W98_RS17100 (can also be spontaneous) | -
H2tex: Hydrogen transport via diffusion (extracellular to periplasm) | H2 [extracellular space] ⇌ H2 [periplasm] | several | - | A6W98_RS17100 | -
HG2tex: Mercury (Hg+2) transport via diffusion (extracellular to periplasm) | Hg2+ [extracellular space] ⇌ Hg2+ [periplasm] | several | - | - | -
HIStex: L-histidine transport via diffusion (extracellular to periplasm) | L-Histidine [extracellular space] ⇌ L-Histidine [periplasm] | several | - | - | -
Htex: Proton transport via diffusion (extracellular to periplasm) | H+ [extracellular space] ⇌ H+ [periplasm] | several | - | A6W98_RS17100 | -
HYXNtex: Hypoxanthine transport via diffusion (extracellular to periplasm) | Hypoxanthine [extracellular space] ⇌ Hypoxanthine [periplasm] | several | - | A6W98_RS17100 | -
ILEtex: L-isoleucine transport via diffusion (extracellular to periplasm) | L-Isoleucine [extracellular space] ⇌ L-Isoleucine [periplasm] | several | - | A6W98_RS17100 | -
Ktex: Potassium transport via diffusion (extracellular to periplasm) | Potassium [extracellular space] ⇌ Potassium [periplasm] | several | - | A6W98_RS17100 | -
LCTStex: Lactose transport via diffusion (extracellular to periplasm) | Lactose [extracellular space] ⇌ Lactose [periplasm] | several | - | - | -
LEUtex: L-leucine transport via diffusion (extracellular to periplasm) | L-Leucine [extracellular space] ⇌ L-Leucine [periplasm] | several | - | A6W98_RS17100 | -
LYStex: L-lysine transport via diffusion (extracellular to periplasm) | L-Lysine [extracellular space] ⇌ L-Lysine [periplasm] | several | - | A6W98_RS17100 | -
MEOHtex: Methanol transport via diffusion (extracellular to periplasm) | Methanol [extracellular space] ⇌ Methanol [periplasm] | several | - | A6W98_RS17100 | -
METtex: L-methionine transport via diffusion (extracellular to periplasm) | L-Methionine [extracellular space] ⇌ L-Methionine [periplasm] | several | - | - | -
MG2tex: Magnesium (Mg+2) transport via diffusion (extracellular to periplasm) | Magnesium [extracellular space] ⇌ Magnesium [periplasm] | several | - | A6W98_RS17100 | -
MNtex: Manganese (Mn+2) transport via diffusion (extracellular to periplasm) | Mn2+ [extracellular space] ⇌ Mn2+ [periplasm] | several | - | A6W98_RS17100 | -
MOBDtex: Molybdate transport via diffusion (extracellular to periplasm) | Molybdate [extracellular space] ⇌ Molybdate [periplasm] | several | - | A6W98_RS17100 | -
NAtex: Sodium transport via diffusion (extracellular to periplasm) | Sodium [extracellular space] ⇌ Sodium [periplasm] | several | - | A6W98_RS17100 | -
NH4tex: Ammonia transport via diffusion (extracellular to periplasm) | Ammonium [extracellular space] ⇌ Ammonium [periplasm] | several | - | A6W98_RS17100 (can also be spontaneous) | -
NI2tex: Nickel transport via diffusion (extracellular to periplasm) | Nickel [extracellular space] ⇌ Nickel [periplasm] | several | - | A6W98_RS17100 | -
NO2tex: Nitrite transport via diffusion (extracellular to periplasm) | Nitrite [extracellular space] ⇌ Nitrite [periplasm] | several | - | A6W98_RS17100 | -
NO3tex: Nitrate transport via diffusion (extracellular to periplasm) | Nitrate [extracellular space] ⇌ Nitrate [periplasm] | several | - | A6W98_RS17100 | -
OCTAtex: Octanoate transport via diffusion (extracellular to periplasm) | Octanoate (n-C8:0) [extracellular space] ⇌ Octanoate (n-C8:0) [periplasm] | several | - | - | -
ORNtex: Ornithine transport via diffusion (extracellular to periplasm) | Ornithine [extracellular space] ⇌ Ornithine [periplasm] | several | - | - | -
PItex: Phosphate transport via diffusion (extracellular to periplasm) | Phosphate [extracellular space] ⇌ Phosphate [periplasm] | several | - | A6W98_RS17100 | -
PPAtex: Propionate transport via diffusion | Propionate (n-C3:0) [extracellular space] ⇌ Propionate (n-C3:0) [periplasm] | several | - | A6W98_RS17100 | -
PROGLYtex: L-Prolinylglycine transport via diffusion (extracellular to periplasm) | L-Prolinylglycine [extracellular space] ⇌ L-Prolinylglycine [periplasm] | several | - | - | -
PTRCtex: Putrescine transport via diffusion (extracellular to periplasm) | Putrescine [extracellular space] ⇌ Putrescine [periplasm] | several | - | - | -
PYRtex: Pyruvate transport via diffusion (extracellular to periplasm) | Pyruvate [extracellular space] ⇌ Pyruvate [periplasm] | several | - | A6W98_RS17100 | -
RIBtex: Ribose transport via diffusion (extracellular to periplasm) | D-Ribose [extracellular space] ⇌ D-Ribose [periplasm] | several | - | - | -
SO3tex: Sulfite transport via diffusion (extracellular to periplasm) | Sulfite [extracellular space] ⇌ Sulfite [periplasm] | several | - | A6W98_RS17100 | -
SO4tex: Sulfate transport via diffusion (extracellular to periplasm) | Sulfate [extracellular space] ⇌ Sulfate [periplasm] | several | - | A6W98_RS17100 | -
TSULtex: Thiosulfate transport via diffusion (extracellular to periplasm) | Thiosulfate [extracellular space] ⇌ Thiosulfate [periplasm] | several | - | A6W98_RS17100 | -
VALtex: L-valine transport via diffusion (extracellular to periplasm) | L-Valine [extracellular space] ⇌ L-Valine [periplasm] | several | - | A6W98_RS17100 | -
XYLtex: D-xylose transport via diffusion (extracellular to periplasm) | D-Xylose [extracellular space] ⇌ D-Xylose [periplasm] | several | - | - | -
Zn2tex: Zinc (Zn+2) transport via diffusion (extracellular to periplasm) | Zinc [extracellular space] ⇌ Zinc [periplasm] | several | - | A6W98_RS17100 | -